L-arabinose degradation via L-ribulose in Amycolatopsis xylanica

Class: Carbohydrate degradation. Proteins placed by automatic annotation (unreviewed entries).

Sub-pathway: D-xylulose 5-phosphate from L-arabinose (bacterial route)
Step 1 of 3: L-arabinose isomerase (EC 5.3.1.4). Genes: araA (SAMN05421504_101176, A0A1H2SDU6)
  beta-L-arabinopyranose = L-ribulose [RHEA:14821]
Step 2 of 3: ribulokinase (EC 2.7.1.16). Genes: araB (SAMN05421504_101174, A0A1H2SBW1)
  L-ribulose + ATP = L-ribulose 5-phosphate + ADP + H(+) [RHEA:22072]
  D-ribulose + ATP = D-ribulose 5-phosphate + ADP + H(+) [RHEA:17601]
